N(7)-methylguanine-tRNA biosynthesis in Microlunatus kandeliicorticis

Class: tRNA modification. Proteins placed by automatic annotation (unreviewed entries).

Member: tRNA (guanine(46)-N(7))-methyltransferase (EC 2.1.1.33). Genes: trmB (FHX74_000745, A0A7W3IQ28)
  guanosine(46) in tRNA + S-adenosyl-L-methionine = N(7)-methylguanosine(46) in tRNA + S-adenosyl-L-homocysteine [RHEA:42708]
